A KEGG organism pathway
Organism: Cellulosimicrobium protaetiae (Prokaryotes > Bacteria > Actinomycetota > Cellulosimicrobium)
Derived from the reference map by orthology, which does not show that the pathway is active here.

Reactions
L-Glutamate => gamma-L-Glutamyl-L-cysteine. ATP + L-Glutamate + L-Cysteine <=> ADP + Orthophosphate + gamma-L-Glutamyl-L-cysteine (R00894, EC 6.3.2.2). Catalysed by glutamate---cysteine ligase / carboxylate-amine ligase: FIC82_016435, FIC82_012760.
5-Oxoproline => L-Glutamate. ATP + 5-Oxoproline + 2 H2O <=> ADP + Orthophosphate + L-Glutamate (R00251, EC 3.5.2.9). Catalysed by 5-oxoprolinase (ATP-hydrolysing) subunit A: FIC82_008630.
Glutathione => Glutathione disulfide. Hydrogen peroxide + 2 Glutathione <=> Glutathione disulfide + 2 H2O (R00274, EC 1.11.1.9). Catalysed by glutathione peroxidase: FIC82_002685.
Cys-Gly => Glycine + L-Cysteine. Cys-Gly + H2O <=> L-Cysteine + Glycine (R00899, EC 3.4.11.1, 3.4.11.2). Catalysed by leucyl aminopeptidase: FIC82_015130, FIC82_010310; aminopeptidase N: pepN (FIC82_014265).
R-S-Cysteinylglycine => S-Substituted L-cysteine + Glycine. R-S-Cysteinylglycine + H2O <=> S-Substituted L-cysteine + Glycine (R04951, EC 3.4.11.1, 3.4.11.2). Catalysed by leucyl aminopeptidase: FIC82_015130, FIC82_010310; aminopeptidase N: pepN.
NADP+ => NADPH. Isocitrate + NADP+ <=> 2-Oxoglutarate + CO2 + NADPH + H+ (R00267, EC 1.1.1.42). Catalysed by isocitrate dehydrogenase: FIC82_016090.
NADP+ => NADPH. 6-Phospho-D-gluconate + NADP+ <=> D-Ribulose 5-phosphate + CO2 + NADPH + H+ (R01528, EC 1.1.1.44). Catalysed by 6-phosphogluconate dehydrogenase: gnd (FIC82_002165), gndA (FIC82_012680).
NADP+ => NADPH. beta-D-Glucose 6-phosphate + NADP+ <=> D-Glucono-1,5-lactone 6-phosphate + NADPH + H+ (R02736, EC 1.1.1.363, 1.1.1.49). Catalysed by glucose-6-phosphate 1-dehydrogenase: FIC82_011390.
Putrescine => Spermidine. S-Adenosylmethioninamine + Putrescine <=> 5'-Methylthioadenosine + Spermidine (R01920, EC 2.5.1.16). Catalysed by spermidine synthase: FIC82_000950.
Cadaverine => Aminopropylcadaverine. S-Adenosylmethioninamine + Cadaverine <=> 5'-Methylthioadenosine + Aminopropylcadaverine (R08359, EC 2.5.1.16). Catalysed by spermidine synthase: FIC82_000950.

Name of this pathway: Glutathione metabolism - Cellulosimicrobium protaetiae
KEGG pathway cprt00480
Class: Metabolism > Metabolism of other amino acids
